One subsystem of KBase model GCF_000970205.1, a genome-scale metabolic model of Methanosarcina mazei S-6: 9 reactions and 5 genes.
The model file names no subsystems; reactions are grouped by the subsystem or pathway that their identifiers have in BiGG, VMH, KEGG or MetaCyc, so a group may be only a fragment of its pathway.

1. D-ribulose 5-phosphate formate-lyase (L-3,4-dihydroxybutan-2-one 4-phosphate-forming), EC 4.1.99.12
   D-Ribulose5-phosphate => Formate + H+ + 3-4-dihydroxy-2-butanone4-phosphate  (cytosol)
   Genes: ribB [MSMAS_RS15750]

2. 5-amino-6-(D-ribitylamino)uracil butanedionetransferase, EC 2.5.1.78
   4--1-D-Ribitylamino-5-aminouracil + 3-4-dihydroxy-2-butanone4-phosphate <=> 2 H2O + Phosphate + H+ + 6-7-Dimethyl-8--1-D-ribityllumazine  (cytosol)
   Genes: ribH [MSMAS_RS05590]

3. 6,7-Dimethyl-8-(1-D-ribityl)lumazine:6,7-dimethyl-8-(1-D-ribityl)lumazine 2,3-butanediyltransferase, EC 2.5.1.9
   H+ + 2 6-7-Dimethyl-8--1-D-ribityllumazine => Riboflavin + 4--1-D-Ribitylamino-5-aminouracil  (cytosol)
   Genes: ribC [MSMAS_RS05585]

4. ATP:riboflavin 5'-phosphotransferase, EC 2.7.1.26
   ATP + Riboflavin => ADP + FMN + H+  (cytosol)

5. ATP:FMN adenylyltransferase, EC 2.7.7.2
   ATP + FMN => PPi + FAD  (cytosol)

6. 5-amino-6-(5-phosphoribitylamino)uracil:NADP+ 1'-oxidoreductase, EC 1.1.1.193
   NADP + 5-Amino-6--5-phosphoribitylaminouracil <=> NADPH + H+ + 5-Amino-6--5-phosphoribosylaminouracil  (cytosol)
   Genes: MSMAS_RS02525 and MSMAS_RS01265

7. GTP 7,8-8,9-dihydrolase (diphosphate-forming), EC 3.5.4.25
   3 H2O + GTP => PPi + Formate + 3 H+ + 2,5-Diamino-6-(5'-phosphoribosylamino)-4-pyrimidineone  (cytosol)

8. 2,5-Diamino-6-hydroxy-4-(5-phosphoribosylamino)-pyrimidine 2-aminohydrolase, EC 3.5.4.26
   H2O + H+ + 2,5-Diamino-6-(5'-phosphoribosylamino)-4-pyrimidineone => NH3 + 5-Amino-6--5-phosphoribosylaminouracil  (cytosol)
   Genes: MSMAS_RS02525 and MSMAS_RS01265

9. pyrimidine phosphatase, EC 3.1.3.-, 3.1.3.104
   H2O + 5-Amino-6--5-phosphoribitylaminouracil => Phosphate + 4--1-D-Ribitylamino-5-aminouracil  (cytosol)

Subsystem: Riboflavin metabolism